Organism: Phaseolus vulgaris

Inferred computationally, by protein orthology, from the curated rice pathway; names of forms and residue numbers follow that pathway's proteins.

Steps, following the curated links (steps without a link are placed after those that make their inputs):

Step 1. L-Glu converts to NAcGlu
Reaction: L-Glu + Ac-CoA -> NAcGlu + CoA-SH
Takes place in: plastid stroma
Catalyst: Homologues of Aminoacid-N-acetyltransferase, L-glutamate N-acetyltransferase activity, acting on acetyl-CoA as donor (EC 2.3.1.1)
Where:
  L-Glu = L-glutamate(1-)
  Ac-CoA = acetyl-CoA(4-)
  NAcGlu = N-acetyl-L-glutamic acid
  CoA-SH = coenzyme A(4-)
  Homologues of Aminoacid-N-acetyltransferase = any of LOC137810027, LOC137808214
Leads to: step 2

Step 2. Conversion of NAcGlu to N-acetylglutamyl phosphate
Reaction: NAcGlu + ATP -> N-acetylglutamyl-phosphate + ADP
Takes place in: plastid stroma
Catalyst: PHAVU_009G099600g, acetylglutamate kinase activity (EC 2.7.2.8)
Where:
  N-acetylglutamyl-phosphate = N-acetyl-L-gamma-glutamyl phosphate
Leads to: step 3

Step 3. Conversion of N-acetylglutamyl phosphate to N-acetyl-L-glutamate-5-semialdehyde
Reaction: N-acetylglutamyl-phosphate + NADPH -> N-acetyl-L-glutamate 5-semialdehyde + NADP+ + Pi
Takes place in: plastid stroma
Catalyst: LOC137806112, N-acetyl-gamma-glutamyl-phosphate reductase (NADP+) activity (EC 1.2.1.38)
Where:
  N-acetyl-L-glutamate 5-semialdehyde = 2-acetamido-5-oxopentanoic acid
Leads to: step 4

Step 4. Conversion of L-Glu to N-acetyl-L-ornithine
Reaction: L-Glu + N-acetyl-L-glutamate 5-semialdehyde -> N-acetyl-L-ornithine + 2OG
Takes place in: plastid stroma
Catalyst: WIN1, aspartate-semialdehyde dehydrogenase (NADP+) activity (EC 1.2.1.11)
Where:
  N-acetyl-L-ornithine = N(2)-acetyl-L-ornithine
  2OG = 2-oxoglutarate(2-)
Leads to: step 5, step 6

Step 5. Synthesis of L-Ornithine catalyzed by acetyltransferase
Reaction: N-acetyl-L-ornithine + L-Glu -> L-Orn + NAcGlu
Takes place in: plastid stroma
Catalyst: LOC137829497, L-glutamate N-acetyltransferase activity, acting on acetyl-L-ornithine as donor (EC 2.3.1.35)
Where:
  L-Orn = L-ornithinium(1+)

Step 6. Synthesis of L-Ornithine catalyzed by deacetylase
Reaction: N-acetyl-L-ornithine + H2O -> L-Orn + CH3COO-
Takes place in: plastid stroma
Catalyst: LOC137810000, acetylornithine deacetylase activity (EC 3.5.1.16)
Where:
  CH3COO- = acetic acid

Step 7. Conversion of L-citrulline to L-argininosuccinate
Reaction: L-Asp + L-Cit + ATP -> N-(L-Arginino)succinate + PPi + adenosine 5'-monophosphate
Takes place in: plastid stroma
Catalyst: LOC137807957, argininosuccinate synthase activity (EC 6.3.4.5)
Where:
  L-Asp = L-aspartate(1-)
  L-Cit = L-citrulline zwitterion
  N-(L-Arginino)succinate = (N(omega)-L-arginino)succinate(1-)

Participating genes (8): LOC137806112, LOC137807957, LOC137808214, LOC137810000, LOC137810027, LOC137829497, PHAVU_009G099600g, WIN1

These steps make up the pathway: Arginine biosynthesis
Plant Reactome R-PVU-1119263; GO: obsolete L-arginine biosynthetic process via ornithine (GO:0042450)

Part of: Amino acid biosynthesis